O-Antigen nucleotide sugar biosynthesis - Streptomyces rochei
KEGG pathway srj00541
Organism: Streptomyces rochei (Prokaryotes > Bacteria > Actinomycetota > Streptomyces)
Derived from the reference map by orthology, which does not show that the pathway is active here.
Class: Metabolism > Glycan biosynthesis and metabolism

## Reactions
* UDP-glucose => UDP-glucuronate. UDP-glucose + H2O + 2 NAD+ <=> UDP-glucuronate + 2 NADH + 2 H+ (R00286, EC 1.1.1.22). Catalysed by UDPglucose 6-dehydrogenase: SRO_4438.
* N-Acetyl-D-mannosamine 6-phosphate <=> N-Acetylneuraminate 9-phosphate. N-Acetylneuraminate 9-phosphate + Orthophosphate <=> N-Acetyl-D-mannosamine 6-phosphate + Phosphoenolpyruvate + H2O (R04435, EC 2.5.1.56). Catalysed by N-acetylneuraminate synthase: SRO_2876.
* dTDP-glucose => dTDP-4-oxo-6-deoxy-D-glucose. dTDP-glucose <=> dTDP-4-oxo-6-deoxy-D-glucose + H2O (R06513, EC 4.2.1.46). Catalysed by dTDP-glucose 4,6-dehydratase: SRO_4544.
* UDP-N-acetyl-alpha-D-glucosamine => UDP-N-acetyl-2-amino-2-deoxy-D-glucuronate. UDP-N-acetyl-alpha-D-glucosamine + 2 NAD+ + H2O <=> UDP-N-acetyl-2-amino-2-deoxy-D-glucuronate + 2 NADH + 2 H+ (R00421, EC 1.1.1.136). Catalysed by UDP-N-acetyl-D-glucosamine dehydrogenase: SRO_0493, SRO_2977.
* N-Acetyl-D-mannosamine => N-Acetylneuraminate. N-Acetylneuraminate + Orthophosphate <=> N-Acetyl-D-mannosamine + Phosphoenolpyruvate + H2O (R01804, EC 2.5.1.56). Catalysed by N-acetylneuraminate synthase: SRO_2876.
* GDP-4-dehydro-6-deoxy-D-mannose => GDP-4-amino-4,6-dideoxy-alpha-D-mannose. GDP-4-amino-4,6-dideoxy-alpha-D-mannose + 2-Oxoglutarate <=> GDP-4-dehydro-6-deoxy-D-mannose + L-Glutamate (R10460, EC 2.6.1.102). Catalysed by perosamine synthetase: SRO_7372.
* D-Mannose 1-phosphate <=> GDP-mannose. GTP + D-Mannose 1-phosphate <=> Diphosphate + GDP-mannose (R00885, EC 2.7.7.13). Catalysed by mannose-1-phosphate guanylyltransferase: SRO_4450; mannose-1-phosphate guanylyltransferase / phosphomannomutase: SRO_6102.
* D-Glucose 1-phosphate <=> UDP-glucose. UTP + D-Glucose 1-phosphate <=> Diphosphate + UDP-glucose (R00289, EC 2.7.7.9). Catalysed by UTP--glucose-1-phosphate uridylyltransferase: SRO_4293, SRO_4868.
* N-Acetyl-alpha-D-glucosamine 1-phosphate => UDP-N-acetyl-alpha-D-glucosamine. UTP + N-Acetyl-alpha-D-glucosamine 1-phosphate <=> Diphosphate + UDP-N-acetyl-alpha-D-glucosamine (R00416, EC 2.7.7.23). Catalysed by bifunctional UDP-N-acetylglucosamine pyrophosphorylase / glucosamine-1-phosphate N-acetyltransferase: SRO_4356.
